Pathway: Ribosome biogenesis in eukaryotes - Utexia brackfieldae
KEGG pathway ubr03008
Organism: Utexia brackfieldae (Prokaryotes > Bacteria > other Gammaproteobacteria > Utexia)
Projected from a reference pathway through KEGG orthologs, so not all of it need apply to this organism.
Only part of this genome's gene assignments is listed here.
Class: Genetic Information Processing > Translation

Genes:
- rnc (RHO15_09000): ribonuclease III [K03685; EC 3.1.26.3]
- orn (RHO15_10495): oligoribonuclease [K13288; EC 3.1.-.-]
